MapMan bin: Chromatin organisation > post-translational histone modification > histone acetylation > NuA4 histone acetyltransferase complex > assembly platform > platform component EAF1
Species: Lonicera japonica
Database: MapMan bin assignment (PLAZA 5.0)
Identifier: 12.3.1.1.2.1
Parent bin: Chromatin organisation > post-translational histone modification > histone acetylation > NuA4 histone acetyltransferase complex > assembly platform

Genes assigned to this bin (2):
- Lj1A87T37
- Lj2C1130G3
